Galactose metabolism in Acetivibrio ethanolgignens

Class: Carbohydrate metabolism. Proteins placed by automatic annotation (unreviewed entries).

Member: UDP-glucose--hexose-1-phosphate uridylyltransferase (EC 2.7.7.12). Genes: galT (ASU35_15045, A0A0V8QBB5)
  alpha-D-galactose 1-phosphate + UDP-alpha-D-glucose = alpha-D-glucose 1-phosphate + UDP-alpha-D-galactose [RHEA:13989]
Member: UDP-glucose 4-epimerase (EC 5.1.3.2). Genes: ASU35_15540 (A0A0V8QB29)
  UDP-alpha-D-glucose = UDP-alpha-D-galactose [RHEA:22168]
